Organism: Talaromyces pinophilus. Proteins placed by automatic annotation (unreviewed entries).

Member: gluconokinase (EC 2.7.1.12). Genes: TCE0_033f08578 (A0A6V8HIM7), TCE0_042f14844 (A0A6V8HPE6)
  D-gluconate + ATP = 6-phospho-D-gluconate + ADP + H(+) [RHEA:19433]

Pathway: D-gluconate degradation (carbohydrate acid metabolism) in Talaromyces pinophilus.
